A KEGG organism pathway
Organism: Mycobacterium florentinum (Prokaryotes > Bacteria > Actinomycetota > Mycobacterium)
The steps and any description are KEGG's general ones. This genome's genes are matched to them by orthology.

[Genes]
MFLOJ_00150: hypothetical protein [K01448; EC 3.5.1.28]
cwlM (MFLOJ_35460): N-acetylmuramoyl-L-alanine amidase CwlM [K01448; EC 3.5.1.28]
MFLOJ_38850: N-acetylmuramoyl-L-alanine amidase [K01448; EC 3.5.1.28]
MFLOJ_58990: hypothetical protein [K01448; EC 3.5.1.28]
ppiA (MFLOJ_35240): peptidyl-prolyl cis-trans isomerase A [K03767; EC 5.2.1.8]
htrA (MFLOJ_48900): serine protease HtrA [K04771; EC 3.4.21.107]

The pathway described above: Cationic antimicrobial peptide (CAMP) resistance - Mycobacterium florentinum
KEGG pathway mfj01503
Class: Human Diseases > Drug resistance: antimicrobial
